Sulfur relay system - Noviherbaspirillum sp. UKPF54
KEGG pathway nok04122
Organism: Noviherbaspirillum sp. UKPF54 (Prokaryotes > Bacteria > Betaproteobacteria > Noviherbaspirillum)
Projected from a reference pathway through KEGG orthologs, so not all of it need apply to this organism.
Class: Genetic Information Processing > Folding, sorting and degradation

Interactions and regulation (reference wiring, genes placed by orthology):
  FAY22_04955 [iscS] activates FAY22_21685 [TST].
  FAY22_04955 [iscS] activates FAY22_02180 [tusA].
  moaD binds moeB.
  moaD activates moaE.
  FAY22_04955 [iscS] activates moeB.

Genes:
  FAY22_04955: IscS subfamily cysteine desulfurase [K04487; EC 2.8.1.7]
  FAY22_21685: sulfurtransferase [K01011; EC 2.8.1.1, 2.8.1.2]
  FAY22_02180: sulfurtransferase TusA family protein [K04085; EC 2.8.1.-]
  mnmA (FAY22_00035): tRNA 2-thiouridine(34) synthase MnmA [K00566; EC 2.8.1.13]
  moaE (FAY22_05390): molybdopterin synthase catalytic subunit MoaE [K03635; EC 2.8.1.12]
  moaA (FAY22_08565): GTP 3',8-cyclase MoaA [K03639; EC 4.1.99.22]
  moaA (FAY22_05735): GTP 3',8-cyclase MoaA [K03639; EC 4.1.99.22]
  moaD (FAY22_05385): molybdopterin converting factor subunit 1 [K03636]
  moeB (FAY22_15060): molybdopterin-synthase adenylyltransferase MoeB [K21029; EC 2.7.7.80]
  moaC (FAY22_12890): cyclic pyranopterin monophosphate synthase MoaC [K03637; EC 4.6.1.17]
  FAY22_10865: molybdopterin adenylyltransferase [K03831; EC 2.7.7.75]
  thiS (FAY22_21590): sulfur carrier protein ThiS [K03154]
